Bifidobacterium longum T1

Carbohydrate-active enzymes of this genome, by CAZy family (locus or protein name [GenBank protein]).
Taxonomy ID: 216816
Lineage: cellular organisms; Bacteria; Bacillati; Actinomycetota; Actinomycetes; Bifidobacteriales; Bifidobacteriaceae; Bifidobacterium
Glycoside Hydrolases (GH) in 49 proteins; GlycosylTransferases (GT) in 23 proteins; Carbohydrate Esterases (CE) in 1 proteins; Carbohydrate-Binding Modules (CBM) in 8 proteins

GH2 (2): LZF93_03165 (fragment) [UIP50169.1]; LZF93_04150 [UIP50351.1]
GH3 (5): LZF93_07965 (fragment) [UIP49207.1]; LZF93_07985 [UIP49211.1]; LZF93_03395 [UIP50213.1]; LZF93_06720 [UIP48983.1]; LZF93_10215 (fragment) [UIP50623.1]
GH5 (2): LZF93_07970 [UIP49208.1]; LZF93_06725 [UIP48984.1]
GH13 (6): LZF93_04595 [UIP50430.1]; LZF93_00495 (GtfA) [UIP49700.1]; LZF93_10060 [UIP49566.1]; LZF93_09245 (fragment) [UIP49435.1]; LZF93_01395 [UIP49857.1]; LZF93_00540 [UIP49709.1]
GH18 (1): LZF93_06715 [UIP48982.1]
GH20 (1): LZF93_07490 [UIP49122.1]
GH30 (2): LZF93_09865 (fragment) [UIP49540.1]; LZF93_09860 (fragment) [UIP49539.1]
GH30+CBM13+CBM13 (1): LZF93_09855 (fragment) [UIP49538.1]
GH31 (2): LZF93_00795 [UIP49754.1]; LZF93_06885 [UIP49014.1]
GH32 (1): LZF93_07190 [UIP49067.1]
GH36 (2): LZF93_00695 [UIP49735.1]; LZF93_10090 [UIP49571.1]
GH38 (2): LZF93_06745 [UIP48988.1]; LZF93_06750 [UIP48989.1]
GH42 (3): LZF93_02615 [UIP50070.1]; LZF93_02080 [UIP49973.1]; LZF93_04160 (fragment) [UIP50353.1]
GH43 (1): LZF93_08250 [UIP49257.1]
GH43+CBM91 (1): LZF93_08255 [UIP49258.1]
GH51 (1): LZF93_02745 [UIP50095.1]
GH53+CBM61 (1): LZF93_02090 [UIP49975.1]
GH77 (2): LZF93_09025 (MalQ) [UIP49398.1]; LZF93_00565 (MalQ) [UIP49714.1]
GH85 (1): LZF93_06705 (fragment) [UIP50592.1]
GH112 (1): LZF93_08675 (GnpA) [UIP49334.1]
GH120 (1): LZF93_08240 [UIP49255.1]
GH125 (1): LZF93_06685 [UIP48978.1]
GH129 (1): LZF93_05005 [UIP50503.1]
GH184 (1): LZF93_04670 [UIP50443.1]
GHnc (3): LZF93_02290 [UIP50008.1]; LZF93_10235 [UIP49596.1]; LZF93_04070 [UIP50338.1]
GT2 (10): LZF93_02190 [UIP49991.1]; LZF93_08430 [UIP49290.1]; LZF93_08440 [UIP49292.1]; LZF93_09655 [UIP49503.1]; LZF93_07535 [UIP49130.1]; LZF93_10165 [UIP49585.1]; LZF93_09705 [UIP49512.1]; LZF93_09630 [UIP49499.1]; LZF93_00390 (fragment) [UIP49682.1]; LZF93_01135 [UIP49810.1]
GT4 (6): LZF93_05015 (GlgA) [UIP50505.1]; LZF93_03015 [UIP50144.1]; LZF93_02160 [UIP49985.1]; LZF93_02150 [UIP49983.1]; LZF93_02145 [UIP50549.1]; LZF93_02165 [UIP49986.1]
GT28 (1): LZF93_06775 [UIP48993.1]
GT35 (1): LZF93_00255 [UIP49658.1]
GT51 (2): LZF93_02360 [UIP50021.1]; LZF93_00830 [UIP49758.1]
GT119 (2): LZF93_06780 (FtsW) [UIP48994.1]; LZF93_00305 [UIP49668.1]
GTnc (1): LZF93_03525 [UIP50236.1]
CE9 (1): LZF93_06655 [UIP48972.1]
CBM32+GH16 (1): LZF93_00715 [UIP49739.1]
CBM48+GH13 (3): LZF93_04125 (GlgX) [UIP50566.1]; LZF93_09010 (GlgX) [UIP49395.1]; LZF93_03565 (GlgB) [UIP50244.1]
CBM50 (1): LZF93_06840 [UIP49006.1]